Organism: Aspergillus calidoustus. Proteins placed by automatic annotation (unreviewed entries).

Sub-pathway: L-homoserine from L-aspartate
Step 3 of 3: homoserine dehydrogenase (EC 1.1.1.3). Genes: ASPCAL10375 (A0A0U5CC60)
  L-homoserine + NADP(+) = L-aspartate 4-semialdehyde + NADPH + H(+) [RHEA:15761]

Not placed at a step:
Other members. Genes: ASPCAL03839 (A0A0U5FT01)

Pathway: L-methionine biosynthesis via de novo pathway (amino-acid biosynthesis) in Aspergillus calidoustus.
